Pathway: Integrated stress response (ISR) signaling pathway - Heterocephalus glaber (naked mole-rat)
KEGG pathway hgl04156
Organism: Heterocephalus glaber (naked mole-rat) (Eukaryotes > Animals > Mammals > Rodents)
Derived from the reference map by orthology, which does not show that the pathway is active here.
Class: Cellular Processes > Cell growth and death

Genes:
Eif2s1 (101723170): eukaryotic translation initiation factor 2 subunit alpha [K03237]
Eif2s2 (101714154): eukaryotic translation initiation factor 2 subunit beta [K03238]
Eif2b1 (101699304): translation initiation factor eIF-2B subunit alpha [K03239]
Eif2b5 (101717780): translation initiation factor eIF-2B subunit epsilon [K03240]
Eif2b3 (101704117): translation initiation factor eIF-2B subunit gamma [K03241]
Eif2s3 (101697879): eukaryotic translation initiation factor 2 subunit gamma [K03242]
101703171: eukaryotic translation initiation factor 2 subunit 3, Y-linked-like [K03242]
Eif2b4 (101715512): translation initiation factor eIF-2B subunit delta [K03680]
Eif2b2 (101724125): translation initiation factor eIF-2B subunit beta [K03754]
Hspa9 (101715170): heat shock protein family A (Hsp70) member 9 [K04043]
Hspd1 (101706498): heat shock protein family D (Hsp60) member 1 [K04077; EC 5.6.1.7]
Hsp90ab1 (101699803): heat shock protein 90 alpha family class B member 1 [K04079]
101710837: heat shock protein HSP 90-alpha-like [K04079]
Hsp90aa1 (101725326): heat shock protein 90 alpha family class A member 1 [K04079]
101726120: heat shock protein HSP 90-beta-like [K04079]
Atf4 (101724287): activating transcription factor 4 [K04374]
Ddit3 (101715873): DNA damage inducible transcript 3 [K04452]
Tnfrsf10b (101697353): tumor necrosis factor receptor superfamily member 10B [K04722]
Ppp1cb (101698044): protein phosphatase 1 catalytic subunit beta [K06269; EC 3.1.3.16]
Ppp1ca (101705408): protein phosphatase 1 catalytic subunit alpha [K06269; EC 3.1.3.16]
Ppp1cc (101714468): protein phosphatase 1 catalytic subunit gamma [K06269; EC 3.1.3.16]
Mtor (101725626): mechanistic target of rapamycin [K07203; EC 2.7.11.1]
Rptor (101724257): regulatory associated protein of MTOR complex 1 [K07204]
Chac2 (101716029): ChaC cation transport regulator homolog 2 [K07232; EC 4.3.2.7]
Chac1 (101721673): ChaC glutathione specific gamma-glutamylcyclotransferase 1 [K07232; EC 4.3.2.7]
Mlst8 (101710106): MTOR associated protein, LST8 homolog [K08266]
Ddit4 (101696967): DNA-damage-inducible transcript 4 [K08270]
Gabarapl2 (101706208): GABA type A receptor associated protein like 2 [K08341]
Gabarapl1 (101710547): GABA type A receptor associated protein like 1 [K08341]
Gabarap (101711840): GABA type A receptor-associated protein [K08341]
Lonp1 (101710908): lon peptidase 1, mitochondrial [K08675; EC 3.4.21.53]
Eif2ak3 (101713561): eukaryotic translation initiation factor 2 alpha kinase 3 [K08860; EC 2.7.11.1]
101699096: cyclic AMP-dependent transcription factor ATF-3-like [K09032]
Atf3 (101713965): activating transcription factor 3 [K09032]
Atf5 (101709833): activating transcription factor 5 [K09044]
Hspa5 (101713339): heat shock protein family A (Hsp70) member 5 [K09490; EC 5.6.1.10]
Pmaip1 (106010564): phorbol-12-myristate-13-acetate-induced protein 1 [K10131]
Bbc3 (101714844): BCL2 binding component 3 [K10132]
Telo2 (101712286): telomere maintenance 2 [K11137]
Ppp1r15a (101715557): protein phosphatase 1 regulatory subunit 15A [K14019]
Akt1s1 (101712955): AKT1 substrate 1 [K16184]
Eif2ak1 (101711605): eukaryotic translation initiation factor 2 alpha kinase 1 [K16194; EC 2.7.11.1]
Eif2ak2 (101724844): eukaryotic translation initiation factor 2 alpha kinase 2 [K16195; EC 2.7.11.1]
Eif2ak4 (101703546): eukaryotic translation initiation factor 2 alpha kinase 4 [K16196; EC 2.7.11.1]
Ppp1r15b (101722274): protein phosphatase 1 regulatory subunit 15B [K17558]
Trib3 (101716331): tribbles pseudokinase 3 [K19518]
Grb10 (101725734): growth factor receptor bound protein 10 [K20064]
Deptor (101721484): DEP domain containing MTOR interacting protein [K20402]
Tti1 (101700539): TELO2 interacting protein 1 [K20403]
Fgf21 (101717974): fibroblast growth factor 21 [K22429]
Chchd2 (101707417): coiled-coil-helix-coiled-coil-helix domain containing 2 [K22758]
Chchd10 (101700511): coiled-coil-helix-coiled-coil-helix domain containing 10 [K22759]
Oma1 (101723711): OMA1 zinc metallopeptidase [K23010; EC 3.4.24.-]
